Pathway: Polyketide sugar unit biosynthesis - Corynebacterium coyleae
KEGG pathway ccoy00523
Organism: Corynebacterium coyleae (Prokaryotes > Bacteria > Actinomycetota > Corynebacterium)
Genes are placed on KEGG's reference pathway by orthology. The organism may not use every step.
Class: Metabolism > Metabolism of terpenoids and polyketides

dTDP-L-Rha biosynthesis, Glc-1P => dTDP-L-Rha (module M00793, complete in this genome):
Step 1: D-Glucose 1-phosphate => dTDP-glucose. dTTP + D-Glucose 1-phosphate <=> Diphosphate + dTDP-glucose (R02328, EC 2.7.7.24). Catalysed by glucose-1-phosphate thymidylyltransferase: rmlA1 (CCOY_01005).
Step 2: dTDP-glucose => dTDP-4-oxo-6-deoxy-D-glucose. dTDP-glucose <=> dTDP-4-oxo-6-deoxy-D-glucose + H2O (R06513, EC 4.2.1.46). Catalysed by dTDP-glucose 4,6-dehydratase: rmlB (CCOY_01030).
Step 3: dTDP-4-oxo-6-deoxy-D-glucose <=> dTDP-4-dehydro-beta-L-rhamnose (R06514, EC 5.1.3.13). Catalysed by dTDP-4-dehydrorhamnose 3,5-epimerase/reductase: rfbC (CCOY_01025).
Step 4: dTDP-4-dehydro-beta-L-rhamnose => dTDP-L-rhamnose. dTDP-L-rhamnose + NADP+ <=> dTDP-4-dehydro-beta-L-rhamnose + NADPH + H+ (R02777, EC 1.1.1.133). Catalysed by dTDP-4-dehydrorhamnose 3,5-epimerase/reductase: rfbC.

Modules complete in this genome:
dTDP-L-Rha biosynthesis, Glc-1P => dTDP-L-Rha (M00793)
